One subsystem of EMBL GEMs Lentzea kentuckyensis NRRL B 24416, a genome-scale metabolic model of Lentzea kentuckyensis NRRL B 24416: 13 reactions and 1 gene.
The model file names no subsystems; reactions are grouped by the subsystem or pathway that their identifiers have in BiGG, VMH, KEGG or MetaCyc, so a group may be only a fragment of its pathway.

reaction | equation | compartment | EC | gene rule | PMID
Ketogluconate transport via diffusion  extracellular to periplasm | 2-Dehydro-D-gluconate [extracellular space] <-> 2-Dehydro-D-gluconate [periplasm] | several | - | - | -
3OXOADPt LPAREN ex RPAREN | 3-Oxoadipate [extracellular space] <-> 3-Oxoadipate [periplasm] | several | - | - | -
4-hydroxybenzaldehyde transport via diffusion (extracellular to periplasm) | 4-Hydroxybenzaldehyde [extracellular space] <-> 4-Hydroxybenzaldehyde [periplasm] | several | - | - | -
4-Hydroxybenzoate transport (extracellular) | 4-Hydroxybenzoate [extracellular space] <-> 4-Hydroxybenzoate [periplasm] | several | - | - | -
Arsenate transporter (extracellular to periplasm) | Arsenate [extracellular space] <-> Arsenate [periplasm] | several | - | - | -
Benzyl alcohol transport via diffusion (extraorganism to periplasm) | Benzyl alcohol [periplasm] <-> Benzyl alcohol [extracellular space] | several | - | - | -
Benzoate transport via diffusion (extracellular to periplasm) | Benzoate [extracellular space] <-> Benzoate [periplasm] | several | - | - | -
Deoxyadenosine transport via diffusion (extracellular to periplasm) | Deoxyadenosine [extracellular space] <-> Deoxyadenosine [periplasm] | several | - | - | -
Deoxycytidine transport via diffusion (extracellular to periplasm) | Deoxycytidine [extracellular space] <-> Deoxycytidine [periplasm] | several | - | - | -
4-hydroxyphenylacetate transport via diffusion (extracellular to periplasm) | 4-Hydroxyphenylacetate [extracellular space] <-> 4-Hydroxyphenylacetate [periplasm] | several | - | WP_086662898.1 | -
Isobutyrate transport via diffusion (extracellular to periplasm) | Isobutyrate [extracellular space] <-> Isobutyrate [periplasm] | several | - | - | -
Maltohexaose transport via diffusion (extracellular to periplasm) irreversible | Maltohexaose [extracellular space] -> Maltohexaose [periplasm] | several | - | - | -
Vanillin transport via diffusion  extracellular to periplasm | Vanillin [extracellular space] <-> Vanillin [periplasm] | several | - | - | -

Subsystem: Transport, Outer Membrane